One subsystem of EMBL GEMs Actinopolymorpha alba DSM 45243, a genome-scale metabolic model of Actinopolymorpha alba DSM 45243: 20 reactions and 23 genes.
The model file names no subsystems; reactions are grouped by the subsystem or pathway that their identifiers have in BiGG, VMH, KEGG or MetaCyc, so a group may be only a fragment of its pathway.

1. 3-deoxy-D-arabino-heptulosonate 7-phosphate synthetase, EC 2.5.1.54
   D-Erythrose 4-phosphate + H2O + Phosphoenolpyruvate → 2-Dehydro-3-deoxy-D-arabino-heptonate 7-phosphate + Phosphate  (cytosol)
   Genes: WP_020573395.1 or WP_020573398.1 or WP_040420275.1

2. 3-dehydroquinate synthase, EC 4.2.3.4
   2-Dehydro-3-deoxy-D-arabino-heptonate 7-phosphate → 3-Dehydroquinate + Phosphate  (cytosol)
   Genes: WP_020573714.1

3. 3-dehydroquinate dehydratase, irreversible, EC 4.2.1.10
   3-Dehydroquinate → 3-Dehydroshikimate + H2O  (cytosol)
   Genes: WP_020573717.1 or WP_084678529.1

4. Shikimate dehydrogenase, EC 1.1.1.282
   3-Dehydroshikimate + H+ + NADPH ⇌ NADP+ + Shikimate  (cytosol)
   Genes: WP_020573709.1

5. Shikimate kinase, EC 2.7.1.71
   ATP + Shikimate → ADP + H+ + Shikimate 5-phosphate  (cytosol)
   Genes: WP_020573713.1

6. 3-phosphoshikimate 1-carboxyvinyltransferase, EC 2.5.1.19
   Phosphoenolpyruvate + Shikimate 5-phosphate ⇌ 5-O-(1-Carboxyvinyl)-3-phosphoshikimate + Phosphate  (cytosol)
   Genes: WP_020575823.1 or WP_026257707.1 or WP_051114140.1

7. Chorismate synthase, EC 4.2.3.5
   5-O-(1-Carboxyvinyl)-3-phosphoshikimate → Chorismate + Phosphate  (cytosol)
   Genes: WP_020573712.1

8. Anthranilate synthase, EC 4.1.3.27
   Chorismate + L-Glutamine → Anthranilate + L-Glutamate + H+ + Pyruvate  (cytosol)
   Genes: WP_020573493.1

9. Anthranilate phosphoribosyltransferase, EC 2.4.2.18
   Anthranilate + 5-Phospho-alpha-D-ribose 1-diphosphate → Diphosphate + N-(5-Phospho-D-ribosyl)anthranilate  (cytosol)
   Genes: WP_020573344.1

10. Phosphoribosylanthranilate isomerase (irreversible), EC 5.3.1.24
   N-(5-Phospho-D-ribosyl)anthranilate → 1-(2-Carboxyphenylamino)-1-deoxy-D-ribulose 5-phosphate  (cytosol)
   Genes: WP_020573454.1

11. Indole-3-glycerol-phosphate synthase, EC 4.1.1.48
   1-(2-Carboxyphenylamino)-1-deoxy-D-ribulose 5-phosphate + H+ → C'-(3-Indolyl)-glycerol 3-phosphate + CO2 + H2O  (cytosol)
   Genes: WP_020573506.1

12. Tryptophan synthase (indoleglycerol phosphate), EC 4.2.1.20
   C'-(3-Indolyl)-glycerol 3-phosphate + L-Serine → Glyceraldehyde 3-phosphate + H2O + L-Tryptophan  (cytosol)
   Genes: WP_020573507.1 and WP_020573508.1

13. Tryptophan synthase (indoleglycerol phosphate), EC 4.2.1.20
   C'-(3-Indolyl)-glycerol 3-phosphate → Glyceraldehyde 3-phosphate + Indole  (cytosol)
   Genes: WP_020573507.1 and WP_020573508.1

14. Tryptophan synthase (indole), EC 4.2.1.20
   Indole + L-Serine → H2O + L-Tryptophan  (cytosol)
   Genes: WP_020573507.1 and WP_020573508.1

15. Phenylalanine transaminase, EC 2.6.1.9
   2-Oxoglutarate + L-Phenylalanine ⇌ L-Glutamate + Phenylpyruvate  (cytosol)
   Genes: WP_020574626.1 or WP_020575507.1 or WP_020577167.1

16. Tyrosine transaminase, EC 2.6.1.1, 2.6.1.5, 2.6.1.57
   2-Oxoglutarate + L-Tyrosine ⇌ 3-(4-Hydroxyphenyl)pyruvate + L-Glutamate  (cytosol)
   Genes: WP_020575507.1 or WP_020577167.1

17. Indolepyruvate ferredoxin oxidoreductase (phenylpyvurate)
   CoA + Phenylpyruvate + Ferredoxin (oxidized form 4:2) ⇌ CO2 + H+ + Phenylacetyl-CoA + Ferredoxin (reduced form 4:2)  (cytosol)

18. Chorismate mutase, EC 5.4.99.5
   Chorismate → Prephenate  (cytosol)
   Genes: WP_084678399.1

19. Prephenate dehydrogenase, EC 1.3.1.12
   NAD+ + Prephenate → 3-(4-Hydroxyphenyl)pyruvate + CO2 + NADH  (cytosol)
   Genes: WP_051114140.1

20. Prephenate dehydratase, EC 4.2.1.91
   H+ + Prephenate → CO2 + H2O + Phenylpyruvate  (cytosol)
   Genes: WP_084678716.1

Subsystem: Tyrosine, Tryptophan, and Phenylalanine Metabolism